Bacterial chemotaxis - Xanthomonas translucens pv. undulosa
KEGG pathway xtn02030
Organism: Xanthomonas translucens pv. undulosa (Prokaryotes > Bacteria > other Gammaproteobacteria > Xanthomonas)
Genes are placed on KEGG's reference pathway by orthology. The organism may not use every step.
Class: Cellular Processes > Cell motility

Chemotaxis is the process by which cells sense chemical gradients in their environment and then move towards more favorable conditions. In chemotaxis, events at the receptors control autophosphorylation of the CheA histidine kinase, and the phosphohistidine is the substrate for the response regulator CheY, which catalyzes the transfer of the phosphoryl group to a conserved aspartate. The resulting CheY-P can interact with the switch mechanism in the motor. This interaction causes a change in behavior, such as in direction or speed of rotation of flagella.

Interactions and regulation (reference wiring, genes placed by orthology)
* FD63_10510 [cheA]/FD63_10545 [cheA]/FD63_12710 [cheA] activates FD63_02910 [cheY]/FD63_10500 [cheY]/FD63_10540 [cheY], FD63_10655 [cheB]/FD63_12745 [cheB] and FD63_10240 [cheV] by phosphorylation.
* FD63_10655 [cheB]/FD63_12745 [cheB] activates and inhibits FD63_02685 [mcp] group (FD63_02685 [mcp], FD63_07055 [mcp], FD63_07060 [mcp], FD63_10185 [mcp], FD63_10555 [mcp], FD63_10560 [mcp], FD63_10565 [mcp], FD63_10580 [mcp], FD63_10590 [mcp], FD63_10595 [mcp], FD63_10600 [mcp], FD63_10610 [mcp], FD63_10630 [mcp], FD63_10640 [mcp], FD63_12720 [mcp], FD63_12725 [mcp], FD63_13220 [mcp], FD63_14735 [mcp], FD63_15315 [mcp]) by demethylation.
* FD63_02685 [mcp] group activates the complex of FD63_07065 [cheW] group (FD63_07065 [cheW], FD63_10530 [cheW], FD63_10620 [cheW], FD63_12730 [cheW]) + FD63_10510 [cheA]/FD63_10545 [cheA]/FD63_12710 [cheA].
* FD63_02910 [cheY]/FD63_10500 [cheY]/FD63_10540 [cheY] acts indirectly on the complex of FD63_10440 [fliN] + FD63_10435 [fliM] + FD63_10405 [fliG].
* The complex of FD63_10440 [fliN] + FD63_10435 [fliM] + FD63_10405 [fliG] acts indirectly on the complex of motC/FD63_17080 [motA] + FD63_10520 [motB]/FD63_17085 [motB].
* FD63_10650 [cheD] activates FD63_02685 [mcp] group.
* FD63_10645 [cheR]/FD63_12740 [cheR] activates and inhibits FD63_02685 [mcp] group by methylation.
* FD63_10505 [cheZ] inhibits FD63_02910 [cheY]/FD63_10500 [cheY]/FD63_10540 [cheY] by dephosphorylation.
* FD63_10440 [fliN] inhibits FD63_02910 [cheY]/FD63_10500 [cheY]/FD63_10540 [cheY] by dephosphorylation.

Genes
* FD63_02685: chemotaxis protein [K03406]
* FD63_07055: chemotaxis protein [K03406]
* FD63_07060: chemotaxis protein [K03406]
* FD63_10185: chemotaxis protein [K03406]
* FD63_10555: chemotaxis protein [K03406]
* FD63_10560: chemotaxis protein [K03406]
* FD63_10565: chemotaxis protein [K03406]
* FD63_10580: chemotaxis protein [K03406]
* FD63_10590: chemotaxis protein [K03406]
* FD63_10595: chemotaxis protein [K03406]
* FD63_10600: chemotaxis protein [K03406]
* FD63_10610: chemotaxis protein [K03406]
* FD63_10630: chemotaxis protein [K03406]
* FD63_10640: chemotaxis protein [K03406]
* FD63_12720: chemotaxis protein [K03406]
* FD63_12725: chemotaxis protein [K03406]
* FD63_13220: chemotaxis protein [K03406]
* FD63_14735: chemotaxis protein [K03406]
* FD63_15315: chemotaxis protein [K03406]
* FD63_10510: chemotaxis protein [K03407; EC 2.7.13.3]
* FD63_10545: chemotaxis protein [K03407; EC 2.7.13.3]
* FD63_12710: chemotaxis protein CheA [K03407; EC 2.7.13.3]
* FD63_07065: membrane protein [K03408]
* FD63_10530: hypothetical protein [K03408]
* FD63_10620: chemotaxis protein [K03408]
* FD63_12730: membrane protein [K03408]
* FD63_02910: response regulator receiver protein [K03413]
* FD63_10500: histidine kinase [K03413]
* FD63_10540: Fis family transcriptional regulator [K03413]
* FD63_10505: chemotaxis protein [K03414]
* FD63_10655: chemotaxis protein [K03412; EC 3.1.1.61, 3.5.1.44]
* FD63_12745: chemotaxis protein CheY [K03412; EC 3.1.1.61, 3.5.1.44]
* FD63_10240: chemotaxis protein CheW [K03415]
* FD63_10650: chemotaxis protein CheD [K03411; EC 3.5.1.44]
* FD63_10645: chemotaxis protein CheR [K00575; EC 2.1.1.80]
* FD63_12740: SAM-dependent methyltransferase [K00575; EC 2.1.1.80]
* FD63_10405: flagellar motor switch protein FliG [K02410]
* FD63_10435: flagellar motor switch protein FliM [K02416]
* FD63_10440: flagellar motor switch protein FliN [K02417]
* motC (FD63_10515): flagellar motor protein [K02556]
* FD63_17080: flagellar motor protein MotA [K02556]
* FD63_10520: flagellar motor protein MotD [K02557]
* FD63_17085: flagellar motor protein MotB [K02557]
